A KEGG organism pathway
Organism: Stutzerimonas balearica (Prokaryotes > Bacteria > other Gammaproteobacteria > Stutzerimonas)
Derived from the reference map by orthology, which does not show that the pathway is active here.

Reactions:
Homogentisate => 4-Maleylacetoacetate. Homogentisate + Oxygen <=> 4-Maleylacetoacetate (R02519, EC 1.13.11.5). Catalysed by homogentisate 1,2-dioxygenase: CL52_17095.
4-Maleylacetoacetate <=> 4-Fumarylacetoacetate (R03181, EC 5.2.1.2). Catalysed by maleylacetoacetate isomerase: CL52_17085.
4-Fumarylacetoacetate => Fumarate + Acetoacetate. Acetoacetate + Fumarate <=> 4-Fumarylacetoacetate + H2O (R01364, EC 3.7.1.2). Catalysed by fumarylacetoacetate (FAA) hydrolase: CL52_17090.
Acrylic acid => Propenoyl-CoA. Acetyl-CoA + Acrylic acid <=> Acetate + Propenoyl-CoA (R05509, EC 2.8.3.12). Catalysed by glutaconate CoA-transferase, subunit A: CL52_07390; glutaconate CoA-transferase, subunit B: CL52_07395.
3-Vinylcatechol => 2-Hydroxy-6-oxoocta-2,4,7-trienoate. 3-Vinylcatechol + Oxygen <=> 2-Hydroxy-6-oxoocta-2,4,7-trienoate (R05404, EC 1.13.11.2). Catalysed by catechol 2,3-dioxygenase: CL52_14695.
2-Hydroxy-6-oxoocta-2,4,7-trienoate => Acrylic acid + 2-Hydroxy-2,4-pentadienoate. 2-Hydroxy-6-oxoocta-2,4,7-trienoate + H2O <=> 2-Hydroxy-2,4-pentadienoate + Acrylic acid (R05362, EC 3.7.1.9). Catalysed by 2-hydroxymuconate-semialdehyde hydrolase: CL52_14705.

Compounds on the reference map, across all species:
Fumarate; Acetoacetate; (S)-Lactate; Acrylic acid; Homogentisate; 2-Hydroxy-2,4-pentadienoate; Phenylacetaldehyde; Lactoyl-CoA; Propenoyl-CoA; 4-Maleylacetoacetate; 4-Fumarylacetoacetate; Acrylamide; Acrylonitrile; 2-Phenylacetamide; 3-Hydroxyphenylacetate; 2-Hydroxyphenylacetate; Styrene; Styrene-cis-2,3-dihydrodiol; 3-Vinylcatechol; Phenylacetic acid; 2-Hydroxy-6-oxoocta-2,4,7-trienoate; Phenylacetonitrile; (Z)-Phenylacetaldehyde oxime; (S)-2-Phenyloxirane

This pathway is Styrene degradation - Stutzerimonas balearica.
KEGG pathway pbm00643
Class: Metabolism > Xenobiotics biodegradation and metabolism

Related pathways:
Citrate cycle (TCA cycle); Phenylalanine metabolism; Benzoate degradation; Pyruvate metabolism; Propanoate metabolism; Ethylbenzene degradation
